EMBL GEMs Friedmanniella sagamiharensis DSM 21743: Fatty Acid Metabolism
Organism: Friedmanniella sagamiharensis DSM 21743
3 reactions and 1 gene.
The model file names no subsystems; reactions are grouped by the subsystem or pathway that their identifiers have in BiGG, VMH, KEGG or MetaCyc, so a group may be only a fragment of its pathway.

reaction | equation | compartment | EC | gene rule | PMID
FAS140: Fatty acid synthase  n C140 | Dodecanoate (n-C12:0) + 3 H+ + Malonyl-CoA + 2 NADPH → CO2 + CoA + H2O + 2 NADP+ + Tetradecanoate (n-C14:0) | cytosol | 2.3.1.85 | WP_091074279.1 | -
FAS200 | 3 H+ + Malonyl-CoA + 2 NADPH + Octadecanoate (n-C18:0) → CO2 + CoA + H2O + 2 NADP+ + Arachidic acid | cytosol | - | - | -
PLCD | H2O + Phosphatidyl 1D myo inositol → 1,2-Diacyl-sn-glycerol (dihexadecanoyl, n-C16:0) + H+ + 1D-myo-Inositol 1-phosphate | cytosol | - | - | -